Iron-sulfur cluster biosynthesis in Magnetospirillum gryphiswaldense MSR-1

Class: Cofactor biosynthesis. Proteins placed by automatic annotation (unreviewed entries).

Member: cysteine desulfurase (EC 2.8.1.7). Genes: iscS (MGMSRv2__1386, V6F2S5)
  (sulfur carrier)-H + L-cysteine = (sulfur carrier)-SH + L-alanine [RHEA:43892]
